L-leucine biosynthesis in Niveibacterium umoris

Class: Amino-acid biosynthesis. Proteins placed by automatic annotation (unreviewed entries).

Sub-pathway: L-leucine from 3-methyl-2-oxobutanoate
Step 1 of 4: 2-isopropylmalate synthase (EC 2.3.3.13). Genes: leuA (GGR36_001719, A0A840BFV0), leuA (GGR36_003411, A0A840BLE3)
  3-methyl-2-oxobutanoate + acetyl-CoA + H2O = (2S)-2-isopropylmalate + CoA + H(+) [RHEA:21524]
Step 2 of 4: 3-isopropylmalate dehydratase (EC 4.2.1.33). Genes: leuC (GGR36_001427, A0A840BKP6), leuD (GGR36_001425, A0A840BNT3)
  (2R,3S)-3-isopropylmalate = (2S)-2-isopropylmalate [RHEA:32287]
Step 3 of 4: 3-isopropylmalate dehydrogenase (EC 1.1.1.85). Genes: leuB (GGR36_001424, A0A840BMM2)
  (2R,3S)-3-isopropylmalate + NAD(+) = 4-methyl-2-oxopentanoate + CO2 + NADH [RHEA:32271]
Step 4 of 4: branched-chain-amino-acid transaminase (EC 2.6.1.42). Genes: ilvE (GGR36_000356, A0A840BHB0), ilvE (GGR36_004279, A0A840BN32)
  L-valine + 2-oxoglutarate = 3-methyl-2-oxobutanoate + L-glutamate [RHEA:24813]
  L-leucine + 2-oxoglutarate = 4-methyl-2-oxopentanoate + L-glutamate [RHEA:18321]
  L-isoleucine + 2-oxoglutarate = (S)-3-methyl-2-oxopentanoate + L-glutamate [RHEA:24801]
